Propanoate degradation in Geotalea daltonii FRC-32

Class: Organic acid metabolism. Proteins placed by automatic annotation (unreviewed entries).

Member: aconitate hydratase (EC 4.2.1.3); 2-methylisocitrate dehydratase (EC 4.2.1.99). Genes: acnB (Geob_2657, B9M1C5)
  citrate = D-threo-isocitrate [RHEA:10336]
  (2S,3R)-3-hydroxybutane-1,2,3-tricarboxylate = 2-methyl-cis-aconitate + H2O [RHEA:17941]
